Fatty Acid Degradation in Citrobacter braakii
Subsystem of Citrobacter_braakii_strain_FDAARGOS_638_strain_Not_applicable_SEED_model (emmamglass/reconstructor), a genome-scale metabolic model of Citrobacter braakii. It holds 5 reactions and 15 genes.
The model file names no subsystems; reactions are grouped by the subsystem or pathway that their identifiers have in BiGG, VMH, KEGG or MetaCyc, so a group may be only a fragment of its pathway.

1. (S)-3-Hydroxybutanoyl-CoA:NAD+ oxidoreductase, EC 1.1.1.211, 1.1.1.35
   NAD + (S)-3-Hydroxybutyryl-CoA ⇌ NADH + H+ + Acetoacetyl-CoA  (cytosol_0)
   Genes: ((fig|57706.84.peg.3756 or fig|57706.84.peg.1396 or fig|57706.84.peg.4786) and unknown gene) or (fig|57706.84.peg.1396 or fig|57706.84.peg.3756 or fig|57706.84.peg.4786)

2. Acetyl-CoA:acetyl-CoA C-acetyltransferase, EC 2.3.1.9
   2 Acetyl-CoA ⇌ CoA + Acetoacetyl-CoA  (cytosol_0)
   Genes: (fig|57706.84.peg.4787 or fig|57706.84.peg.1395 or fig|57706.84.peg.3757) or (fig|57706.84.peg.393 or fig|57706.84.peg.3757 or fig|57706.84.peg.4327)

3. primary_alcohol:NAD+ oxidoreductase, EC 1.1.1.1, 1.1.1.71
   NAD + 1-Alcohol ⇌ NADH + H+ + RCHO  (cytosol_0)
   Genes: fig|57706.84.peg.1886 or fig|57706.84.peg.3613 or fig|57706.84.peg.1134 or fig|57706.84.peg.3816 or fig|57706.84.peg.3965 or fig|57706.84.peg.3456

4. (S)-3-Hydroxybutanoyl-CoA 3-epimerase, EC 5.1.2.3
   (S)-3-Hydroxybutyryl-CoA ⇌ (R)-3-Hydroxybutanoyl-CoA  (cytosol_0)
   Genes: (fig|57706.84.peg.4786 or fig|57706.84.peg.1396) or (fig|57706.84.peg.1396 or fig|57706.84.peg.4786)

5. (S)-3-Hydroxybutanoyl-CoA hydro-lyase, EC 4.2.1.-, 4.2.1.17, 4.2.1.55
   (S)-3-Hydroxybutyryl-CoA ⇌ H2O + Crotonyl-CoA  (cytosol_0)
   Genes: fig|57706.84.peg.4786 or fig|57706.84.peg.4325 or fig|57706.84.peg.1396

Genes: fig|57706.84.peg.3756, fig|57706.84.peg.1396, fig|57706.84.peg.4786, fig|57706.84.peg.4787, fig|57706.84.peg.1395, fig|57706.84.peg.3757, fig|57706.84.peg.393, fig|57706.84.peg.4327, fig|57706.84.peg.1886, fig|57706.84.peg.3613, fig|57706.84.peg.1134, fig|57706.84.peg.3816, fig|57706.84.peg.3965, fig|57706.84.peg.3456, fig|57706.84.peg.4325